Pathway: Hematopoietic cell lineage - Aotus nancymaae (Ma's night monkey)
KEGG pathway anan04640
Organism: Aotus nancymaae (Ma's night monkey) (Eukaryotes > Animals > Mammals > Primates)
Derived from the reference map by orthology, which does not show that the pathway is active here.
Class: Organismal Systems > Immune system

Blood-cell development progresses from a hematopoietic stem cell (HSC), which can undergo either self-renewal or differentiation into a multilineage committed progenitor cell: a common lymphoid progenitor (CLP) or a common myeloid progenitor (CMP). A CLP gives rise to the lymphoid lineage of white blood cells or leukocytes-the natural killer (NK) cells and the T and B lymphocytes. A CMP gives rise to the myeloid lineage, which comprises the rest of the leukocytes, the erythrocytes (red blood cells), and the megakaryocytes that produce platelets important in blood clotting. Cells undergoing these differentiation process express a stage- and lineage-specific set of surface markers. Therefore cellular stages are identified by the specific expression patterns of these genes.

Genes:
  DNTT (105708277): DNA nucleotidylexotransferase [K00977; EC 2.7.7.31]
  CD38 (105730927): ADP-ribosyl cyclase 1 [K01242; EC 3.2.2.6, 2.4.99.20]
  MME (105706537): neprilysin [K01389; EC 3.4.24.11]
  TNF (105706401): tumor necrosis factor superfamily, member 2 [K03156]
  CD55 (105734557): complement decay-accelerating factor isoform X1 [K04006]
  CD59 (105717261): CD59 glycoprotein [K04008]
  105721912: complement receptor type 1 [K04011]
  135268209: complement receptor type 1-like [K04011]
  CR2 (105722078): complement receptor type 2 [K04012]
  IL1A (105704916): interleukin 1 alpha [K04383]
  IL1R1 (105730378): interleukin-1 receptor type 1 [K04386]
  IL1R2 (105730382): interleukin 1 receptor type II [K04387]
  CD14 (105728631): monocyte differentiation antigen CD14 [K04391]
  IL1B (105704925): interleukin-1 beta [K04519]
  IL3 (105716213): interleukin 3 [K04736]
  IL3RA (105711954): interleukin 3 receptor alpha [K04737]
  IL6R (105733690): interleukin 6 receptor [K05055]
  IL11RA (105724559): interleukin 11 receptor alpha [K05056]
  CSF3R (105708161): granulocyte colony-stimulating factor receptor [K05061]
  CSF2RA (105732291): granulocyte-macrophage colony-stimulating factor receptor alpha [K05066]
  IL5RA (105728205): interleukin 5 receptor alpha [K05067]
  IL2RA (105710898): interleukin 2 receptor alpha [K05068]
  IL4R (105725533): interleukin 4 receptor [K05071]
  IL7R (105722480): interleukin 7 receptor [K05072]
  IL9R (105708762): interleukin 9 receptor [K05073]
  EPOR (105706216): erythropoietin receptor [K05079]
  CSF1R (105715381): macrophage colony-stimulating factor 1 receptor [K05090; EC 2.7.10.1]
  KIT (105709295): proto-oncogene tyrosine-protein kinase Kit [K05091; EC 2.7.10.1]
  FLT3 (105730040): fms-related tyrosine kinase 3 [K05092; EC 2.7.10.1]
  IL6 (105713966): interleukin 6 [K05405]
  IL11 (105726020): interleukin 11 [K05417]
  CSF3 (105717036): granulocyte colony-stimulating factor [K05423]
  CSF2 (105716207): granulocyte-macrophage colony-stimulating factor [K05427]
  IL5 (105711969): interleukin 5 [K05428]
  IL4 (105711654): interleukin 4 [K05430]
  IL7 (105716324): interleukin 7 [K05431]
  EPO (105732546): erythropoietin [K05437]
  CSF1 (105727909): macrophage colony-stimulating factor 1 [K05453]
  KITLG (105728797): KIT ligand [K05461]
  CD44 (105717277): CD44 antigen [K06256]
  CD36 (105726940): (RefSeq) platelet glycoprotein 4 [K06259]
  GP5 (105714853): platelet glycoprotein V [K06260]
  GP1BA (105722766): platelet glycoprotein Ib alpha chain [K06261]
  GP1BB (105718480): platelet glycoprotein Ib beta chain [K06262]
  GP9 (105705213): platelet glycoprotein IX [K06263]
  CD1E (105715405): T-cell surface glycoprotein CD1 [K06448]
  CD1B (105715406): T-cell surface glycoprotein CD1 [K06448]
  CD1C (105715407): T-cell surface glycoprotein CD1 [K06448]
  105715409: T-cell surface glycoprotein CD1 [K06448]
  CD1D (105715410): T-cell surface glycoprotein CD1 [K06448]
  CD2 (105721723): T-cell surface glycoprotein CD2 [K06449]
  105729556: T-cell surface glycoprotein CD3 delta chain [K06450]
  105729557: T-cell surface glycoprotein CD3 epsilon chain [K06451]
  105729555: T-cell surface glycoprotein CD3 gamma chain [K06452]
  CD4 (105731187): T-cell surface glycoprotein CD4 [K06454]
  CD5 (105718538): T-cell surface glycoprotein CD5 [K06455]
  CD7 (105717533): T-cell surface glycoprotein CD7 [K06457]
  CD8A (105731262): T-cell surface glycoprotein CD8 alpha chain [K06458]
  CD8B (105731260): T-cell surface glycoprotein CD8 beta chain [K06459]
  CD9 (105719738): CD9 antigen [K06460]
  ITGAM (105729320): integrin alpha-M isoform X1 [K06461]
  CD19 (105725525): B-lymphocyte antigen CD19 [K06465]
  MS4A1 (105718596): (RefSeq) B-lymphocyte antigen CD20 [K06466]
  CD22 (105707226): CD22 antigen [K06467]
  CD24 (105707457): CD24 antigen [K06469]
  105723611: CD33 antigen [K06473]
  CD33 (105723638): CD33 antigen [K06473]
  CD34 (105722076): CD34 antigen [K06474]
  ITGA2B (105711301): integrin alpha 2B [K06476]
  ITGA1 (105715290): integrin alpha 1 [K06480]
  ITGA2 (105715274): integrin alpha 2 [K06481]
  ITGA3 (105724716): integrin alpha 3 [K06482]
  ITGA4 (105730331): integrin alpha 4 [K06483]
  ITGA5 (105715900): integrin alpha 5 [K06484]
  ITGA6 (105724055): integrin alpha 6 [K06485]
  ITGB3 (105711374): (RefSeq) integrin beta-3 [K06493]
  FCGR1A (105709925): (RefSeq) high affinity immunoglobulin gamma Fc receptor I [K06498]
  TFRC (105722533): transferrin receptor [K06503]
  GYPA (105718332): glycophorin A [K06575]
  105704660: HLA class II histocompatibility antigen, DM alpha chain [K06752]
  105730458: HLA class II histocompatibility antigen, DQ alpha 1 chain-like [K06752]
  THPO (105720844): thrombopoietin [K06854]
  ANPEP (105724956): (RefSeq) aminopeptidase N [K11140; EC 3.4.11.2]
